Pathway: Carbon fixation pathways in prokaryotes - Comamonas antarctica
KEGG pathway aant00720
Organism: Comamonas antarctica (Prokaryotes > Bacteria > Betaproteobacteria > Comamonas)
Projected from a reference pathway through KEGG orthologs, so not all of it need apply to this organism.
Class: Metabolism > Energy metabolism

Reductive citrate cycle (Arnon-Buchanan cycle) (module M00173, partly present)
Step 1: Acetyl-CoA => Pyruvate. Reaction R01196 or R10866. No gene is listed for this step.
Step 2: Pyruvate => Phosphoenolpyruvate. ATP + Pyruvate + H2O <=> AMP + Phosphoenolpyruvate + Orthophosphate (R00199, EC 2.7.9.2). Catalysed by pyruvate, water dikinase: ppsA (HUK68_13855).
Step 3: Phosphoenolpyruvate => Oxaloacetate. Orthophosphate + Oxaloacetate <=> H2O + Phosphoenolpyruvate + CO2 (R00345, EC 4.1.1.31). Catalysed by phosphoenolpyruvate carboxylase: ppc (HUK68_05540).
Step 4: Oxaloacetate => (S)-Malate. (S)-Malate + NAD+ <=> Oxaloacetate + NADH + H+ (R00342, EC 1.1.1.37). Catalysed by malate dehydrogenase: HUK68_05980.
Step 5: (S)-Malate <=> Fumarate. (S)-Malate <=> Fumarate + H2O (R01082, EC 4.2.1.2). Catalysed by fumarate hydratase, class I: HUK68_12395; fumarate hydratase, class II: fumC (HUK68_12390).
Step 6: Fumarate <=> Succinate. Quinone + Succinate <=> Hydroquinone + Fumarate (R02164, EC 1.3.5.1). Catalysed by succinate dehydrogenase flavoprotein subunit: HUK68_05960; succinate dehydrogenase iron-sulfur subunit: HUK68_05955; succinate dehydrogenase cytochrome b subunit: sdhC (HUK68_05970); succinate dehydrogenase membrane anchor subunit: sdhD (HUK68_05965).
Step 7: Succinate => Succinyl-CoA. ATP + Succinate + CoA <=> ADP + Orthophosphate + Succinyl-CoA (R00405, EC 6.2.1.5). Catalysed by succinyl-CoA synthetase alpha subunit: HUK68_00515; succinyl-CoA synthetase beta subunit: sucC (HUK68_00520).
Step 8: Succinyl-CoA => 2-Oxoglutarate. Reaction R01197. No gene is listed for this step.
Step 9: 2-Oxoglutarate => Isocitrate. Isocitrate + NADP+ <=> 2-Oxoglutarate + CO2 + NADPH + H+ (R00267, EC 1.1.1.42). Catalysed by isocitrate dehydrogenase: HUK68_08635, icd (HUK68_08645).
Step 10: Isocitrate => cis-Aconitate. Isocitrate <=> cis-Aconitate + H2O (R01900, EC 4.2.1.3). Catalysed by aconitate hydratase: HUK68_06010, acnA (HUK68_21770); aconitate hydratase 2 / 2-methylisocitrate dehydratase: acnB (HUK68_06000).
Step 11: cis-Aconitate => Citrate. Citrate <=> cis-Aconitate + H2O (R01325, EC 4.2.1.3). Catalysed by aconitate hydratase: HUK68_06010, acnA; aconitate hydratase 2 / 2-methylisocitrate dehydratase: acnB.
Step 12: Citrate => (3S)-Citryl-CoA. Reaction R01322. No gene is listed for this step.
Step 13: (3S)-Citryl-CoA => Oxaloacetate + Acetyl-CoA. Reaction R00354. No gene is listed for this step.

Further reactions
Acetyl-CoA => Malonyl-CoA. ATP + Acetyl-CoA + HCO3- <=> ADP + Orthophosphate + Malonyl-CoA (R00742, EC 6.4.1.2). Catalysed by acetyl-CoA carboxylase, biotin carboxylase subunit: accC (HUK68_02435); acetyl-CoA carboxylase carboxyl transferase subunit alpha: HUK68_06335; acetyl-CoA carboxylase carboxyl transferase subunit beta: HUK68_14580; acetyl-CoA carboxylase biotin carboxyl carrier protein: HUK68_02430.
(R)-Methylmalonyl-CoA <=> Succinyl-CoA (R00833, EC 5.4.99.2). Catalysed by methylmalonyl-CoA mutase: scpA (HUK68_09425).
Acetoacetyl-CoA => Acetyl-CoA. 2 Acetyl-CoA <=> CoA + Acetoacetyl-CoA (R00238, EC 2.3.1.9). Catalysed by acetyl-CoA C-acetyltransferase: HUK68_04035, HUK68_09550, HUK68_16980, HUK68_19040.
10-Formyltetrahydrofolate => 5,10-Methenyltetrahydrofolate. 5,10-Methenyltetrahydrofolate + H2O <=> 10-Formyltetrahydrofolate + H+ (R01655, EC 3.5.4.9). Catalysed by methylenetetrahydrofolate dehydrogenase (NADP+) / methenyltetrahydrofolate cyclohydrolase: folD (HUK68_09115).
5,10-Methenyltetrahydrofolate => 5,10-Methylenetetrahydrofolate. 5,10-Methylenetetrahydrofolate + NADP+ <=> 5,10-Methenyltetrahydrofolate + NADPH (R01220, EC 1.5.1.5). Catalysed by methylenetetrahydrofolate dehydrogenase (NADP+) / methenyltetrahydrofolate cyclohydrolase: folD.
5,10-Methylenetetrahydrofolate => 5-Methyltetrahydrofolate. 5-Methyltetrahydrofolate + NAD+ <=> 5,10-Methylenetetrahydrofolate + NADH + H+ (R07168, EC 1.5.1.54). Catalysed by methylenetetrahydrofolate reductase (NADH): metF (HUK68_16785).
Acetate => Acetyl-CoA. ATP + Acetate + CoA <=> AMP + Diphosphate + Acetyl-CoA (R00235, EC 6.2.1.1). Catalysed by acetyl-CoA synthetase: acs (HUK68_12355), HUK68_19995.
